Organism: Zea mays
Source: MapMan bin assignment (PLAZA 5.0)

Genes assigned to this bin (3):
- LOC100194112 (40S ribosomal protein S3-1)
- LOC100274348 (40S ribosomal protein S3-1)
- LOC100282772 (40S ribosomal protein S3-like)

MapMan bin: Protein biosynthesis > ribosome biogenesis > small ribosomal subunit (SSU) > SSU proteome > component RPS3
Identifier: 17.1.3.1.3
Parent bin: Protein biosynthesis > ribosome biogenesis > small ribosomal subunit (SSU) > SSU proteome
